Gluconeogenesis in Mycobacterium shinjukuense

Class: Carbohydrate biosynthesis. Proteins placed by automatic annotation (unreviewed entries).

Member: phosphoenolpyruvate carboxykinase (GTP) (EC 4.1.1.32). Genes: pckG (MSHI_32650, A0A7I7MVX1)
  oxaloacetate + GTP = phosphoenolpyruvate + GDP + CO2 [RHEA:10388]
Member: fructose-bisphosphatase (EC 3.1.3.11). Genes: glpX (MSHI_03040, A0A7I7MJN1)
  beta-D-fructose 1,6-bisphosphate + H2O = beta-D-fructose 6-phosphate + phosphate [RHEA:11064]
Member: pyruvate, water dikinase (EC 2.7.9.2). Genes: MSHI_09810 (A0A7I7MLN8)
  pyruvate + ATP + H2O = phosphoenolpyruvate + AMP + phosphate + 2 H(+) [RHEA:11364]
Member: glucose-6-phosphate isomerase (EC 5.3.1.9). Genes: pgi (MSHI_01340, A0A7I7MJ64)
  alpha-D-glucose 6-phosphate = beta-D-fructose 6-phosphate [RHEA:11816]
Member: triose-phosphate isomerase (EC 5.3.1.1). Genes: tpiA (MSHI_17730, A0A7I7MQ12)
  D-glyceraldehyde 3-phosphate = dihydroxyacetone phosphate [RHEA:18585]
Member: pyruvate carboxylase (EC 6.4.1.1). Genes: pca (MSHI_07090, A0A7I7MMT8)
  hydrogencarbonate + pyruvate + ATP = oxaloacetate + ADP + phosphate + H(+) [RHEA:20844]
